Pyridoxine 5'-phosphate biosynthesis in Corynebacterium testudinoris

Class: Cofactor biosynthesis. Proteins placed by automatic annotation (unreviewed entries).

Sub-pathway: pyridoxine 5'-phosphate from D-erythrose 4-phosphate
Step 3 of 5: phosphoserine transaminase (EC 2.6.1.52). Genes: serC (CTEST_03545, A0A0G3H454)
  O-phospho-L-serine + 2-oxoglutarate = 3-phosphooxypyruvate + L-glutamate [RHEA:14329]
  4-(phosphooxy)-L-threonine + 2-oxoglutarate = (R)-3-hydroxy-2-oxo-4-phosphooxybutanoate + L-glutamate [RHEA:16573]
